Organism: Xenopus tropicalis

Ligands in cell-cell communication lists:
LOC100489735: listed by ConnectomeDB2025; inferred from the human pair; PMID 12195704
kng1: listed by ConnectomeDB2025; inferred from the human pair; PMID 14764580
serpine1: listed by ConnectomeDB2025; inferred from the human pair; PMID 35596683
srpx2: listed by ConnectomeDB2025; inferred from the human pair; PMID 19667118
vtn: listed by ConnectomeDB2025; inferred from the human pair; PMID 8830783

Receptor: plaur